Organism: Physcomitrium patens
Source: MapMan bin assignment (MapMan store resource 542)

Genes assigned to this bin (5):
pp3c15_18239v3.1, pp3c15_15520v3.1, pp3c7_3210v3.1, pp3c1_36000v3.1, pp3c2_9840v3.1

MapMan bin: Lipid metabolism > lipid trafficking > endoplasmic reticulum-plastid lipid transfer > phospholipid transverse translocation > ALA-ALIS flippase complex > regulatory component ALIS
Identifier: 5.7.3.1.1.2
Parent bin: Lipid metabolism > lipid trafficking > endoplasmic reticulum-plastid lipid transfer > phospholipid transverse translocation > ALA-ALIS flippase complex
